Ribosome 50S subunit in Candidatus Heimdallarchaeota archaeon bin272

Genome GCA_020348965.1 (Asgardarchaeota); 13 of 33 orthologous groups present.

- RplA, Ribosomal protein L1 (COG0081): JSV04_01475 (UCE13861.1, 216 aa)
- RplB, Ribosomal protein L2 (COG0090): JSV04_11590 (UCE12822.1, 247 aa)
- RplC, Ribosomal protein L3 (COG0087): JSV04_11605 (UCE12824.1, 285 aa)
- RplD, Ribosomal protein L4 (COG0088): JSV04_11600 (UCE12823.1, 266 aa)
- RplE, Ribosomal protein L5 (COG0094): JSV04_08465 (UCE12226.1, 202 aa)
- RplF, Ribosomal protein L6P/L9E (COG0097): JSV04_09705 (UCE12457.1, 183 aa)
- RplJ, Ribosomal protein L10 (COG0244): JSV04_01510 (UCE13867.1, 299 aa)
- RplK, Ribosomal protein L11 (COG0080): JSV04_01470 (UCE13860.1, 157 aa)
- RplN, Ribosomal protein L14 (COG0093): JSV04_08480 (UCE12229.1, 138 aa)
- RplV, Ribosomal protein L22 (COG0091): JSV04_08505 (UCE12234.1, 153 aa)
- RplW, Ribosomal protein L23 (COG0089): JSV04_11595 (UCE15182.1, 69 aa)
- RplX, Ribosomal protein L24 (COG0198): JSV04_08475 (UCE12228.1, 142 aa)
- RpmC, Ribosomal protein L29 (COG0255): JSV04_08495 (UCE12232.1, 67 aa)
Not found in this genome: RplI (COG0359), RplL (COG0222), RplM (COG0102), RplO (COG0200), RplP (COG0197), RplQ (COG0203), RplR (COG0256), RplS (COG0335), RplT (COG0292), RplU (COG0261), RplY (COG1825), RpmA (COG0211), RpmB (COG0227), RpmD (COG1841), RpmE (COG0254), RpmF (COG0333), RpmG (COG0267), RpmH (COG0230), RpmI (COG0291), RpmJ (COG0257)
